Biotin biosynthesis in Alkalicoccus daliensis

Class: Cofactor biosynthesis. Proteins placed by automatic annotation (unreviewed entries).

Member: 8-amino-7-oxononanoate synthase (EC 2.3.1.47). Genes: SAMN04488053_101407 (A0A1H0A9I4)
  6-carboxyhexanoyl-[ACP] + L-alanine + H(+) = (8S)-8-amino-7-oxononanoate + holo-[ACP] + CO2 [RHEA:42288]
